Pathway: Fructose and mannose metabolism - Actinomyces graevenitzii
KEGG pathway agh00051
Organism: Actinomyces graevenitzii (Prokaryotes > Bacteria > Actinomycetota > Actinomyces)
Projected from a reference pathway through KEGG orthologs, so not all of it need apply to this organism.
Class: Metabolism > Carbohydrate metabolism

GDP-Man biosynthesis, Fru-6P => GDP-Man (module M01000, partly present):
1) D-Fructose 6-phosphate <=> D-Mannose 6-phosphate. D-Mannose 6-phosphate <=> D-Fructose 6-phosphate (R00772, EC 5.3.1.8). Catalysed by mannose-6-phosphate isomerase: manA (M3I41_02670).
2) D-Mannose 6-phosphate <=> D-Mannose 1-phosphate. Reaction R01818. No gene is listed for this step.
3) D-Mannose 1-phosphate => GDP-mannose. GTP + D-Mannose 1-phosphate <=> Diphosphate + GDP-mannose (R00885, EC 2.7.7.13). Catalysed by mannose-1-phosphate guanylyltransferase: M3I41_06885.

Further reactions:
D-Fructose => D-Fructose 6-phosphate. ATP + D-Fructose <=> ADP + D-Fructose 6-phosphate (R00760, EC 2.7.1.4). Catalysed by fructokinase: M3I41_02180.
D-Fructose 6-phosphate => D-Fructose 1,6-bisphosphate. ATP + D-Fructose 6-phosphate <=> ADP + D-Fructose 1,6-bisphosphate (R00756, EC 2.7.1.11). Catalysed by 6-phosphofructokinase 1: M3I41_03015; ATP-dependent phosphofructokinase / diphosphate-dependent phosphofructokinase: M3I41_04505.
D-Fructose 6-phosphate <=> D-Fructose 1,6-bisphosphate. Diphosphate + D-Fructose 6-phosphate <=> Orthophosphate + D-Fructose 1,6-bisphosphate (R00764, EC 2.7.1.90). Catalysed by diphosphate-dependent phosphofructokinase: M3I41_03720; ATP-dependent phosphofructokinase / diphosphate-dependent phosphofructokinase: M3I41_04505.
D-Fructose 1,6-bisphosphate <=> D-Glyceraldehyde 3-phosphate. D-Fructose 1,6-bisphosphate <=> Glycerone phosphate + D-Glyceraldehyde 3-phosphate (R01068, EC 4.1.2.13). Catalysed by fructose-bisphosphate aldolase, class II: fbaA (M3I41_01025).
D-Glyceraldehyde 3-phosphate <=> Glycerone phosphate (R01015, EC 5.3.1.1). Catalysed by triosephosphate isomerase (TIM): tpiA (M3I41_04700).
D-Fructose 1-phosphate <=> Glycerone phosphate + D-Glyceraldehyde (R02568, EC 4.1.2.13). Catalysed by fructose-bisphosphate aldolase, class II: fbaA.
D-Allose 6-phosphate <=> D-Allulose 6-phosphate (R09030, EC 5.3.1.6). Catalysed by ribose 5-phosphate isomerase B: M3I41_01670, M3I41_03375.
